One subsystem of EMBL GEMs Acinetobacter ursingii DSM 16037 CIP 107286, a genome-scale metabolic model of Acinetobacter ursingii DSM 16037 CIP 107286: 3 reactions and 3 genes.
The model file names no subsystems; reactions are grouped by the subsystem or pathway that their identifiers have in BiGG, VMH, KEGG or MetaCyc, so a group may be only a fragment of its pathway.

- H+ + NADPH + O2 + Palmitoyl-CoA (n-C16:0CoA) => 2 H2O + Hexadecenoyl-CoA (n-C16:1CoA) + NADP+ in the cytosol. Palmitoyl CoA desaturase  n C160CoA   n C161CoA (EC 1.14.19.1), encoded by WP_004988389.1 or WP_010588563.1.
- H+ + NADPH + O2 + Stearoyl-CoA (n-C18:0CoA) => 2 H2O + NADP+ + Octadecenoyl-CoA (n-C18:1CoA) in the cytosol. Stearoyl CoA desaturase  n C180CoA   n C181CoA (EC 1.14.19.1), encoded by WP_010588563.1.
- H2O + Phosphatidyl 1D myo inositol => 1,2-Diacyl-sn-glycerol (dihexadecanoyl, n-C16:0) + H+ + 1D-myo-Inositol 1-phosphate in the cytosol. PLCD, encoded by WP_004988800.1.

Genes: WP_004988389.1, WP_010588563.1, WP_004988800.1

Subsystem: Fatty Acid Metabolism